EMBL GEMs Fulvimarina manganoxydans CGMCC 1 10972: Inorganic Ion Transport and Metabolism
Organism: Fulvimarina manganoxydans CGMCC 1 10972
44 reactions and 40 genes.
The model file names no subsystems; reactions are grouped by the subsystem or pathway that their identifiers have in BiGG, VMH, KEGG or MetaCyc, so a group may be only a fragment of its pathway.

reaction | equation | compartment | EC | gene rule | PMID
CAt6pp: Calcium / sodium antiporter (1:1) | Calcium [cytosol] + Sodium [periplasm] <-> Sodium [cytosol] + Calcium [periplasm] | several | - | WP_084409913.1 or WP_084411876.1 | -
CLt3_2pp: Chloride transport out via proton antiport (2:1) (periplasm) | H+ [cytosol] + 2 Chloride [periplasm] -> 2 Chloride [cytosol] + H+ [periplasm] | several | - | WP_084408204.1 | -
CU1Opp: Cuprous Oxidase (Cu+1) | 4 Cu+ + 4 H+ + O2 -> 4 Cu2+ + 2 H2O | periplasm | 1.16.3 | WP_084409037.1 or WP_084410105.1 | -
CU2tpp: Copper transport in via permease (no H+) | Cu2+ [periplasm] -> Cu2+ [cytosol] | several | - | WP_084410157.1 | -
CU2abcpp: Copper (Cu+2) ABC transporter (periplasm) | ATP [cytosol] + Cu2+ [cytosol] + H2O [cytosol] -> ADP [cytosol] + H+ [cytosol] + Phosphate [cytosol] + Cu2+ [periplasm] | several | 3.6.3.4 | WP_084409993.1 | -
ENTERGLCT1: Glycosyl transferase | Enterochelin + UDPglucose -> H+ + UDP + Enterobactin monoglycosylated | cytosol | - | - | -
ENTERGLCT2: Glycosyl transferase | UDPglucose + Enterobactin monoglycosylated -> H+ + UDP + Salmochelin-S4 | cytosol | - | - | -
FEENTERtex: Enterochelin transport (secretion periplasm) | Enterochelin [periplasm] + H+ [periplasm] -> H+ [cytosol] + Enterochelin [extracellular space] | several | - | WP_084409386.1 | -
HG2abcpp: Mercury (Hg+2) ABC transporter (periplasm) | ATP [cytosol] + H2O [cytosol] + Hg2+ [cytosol] -> ADP [cytosol] + H+ [cytosol] + Phosphate [cytosol] + Hg2+ [periplasm] | several | - | WP_084409993.1 | -
HG2t3pp: Mercury (Hg+2) transport out via proton antiport (periplasm) | Hg2+ [cytosol] + H+ [periplasm] -> H+ [cytosol] + Hg2+ [periplasm] | several | - | WP_084412254.1 | -
MG2tpp: Magnesium (+2) transport in via diffusion | Magnesium [periplasm] -> Magnesium [cytosol] | several | - | WP_084412685.1 | -
MG2uabcpp: Magnesium (Mg+2) ABC transporter (ubtake, periplasm) | ATP [cytosol] + H2O [cytosol] + Magnesium [periplasm] -> ADP [cytosol] + H+ [cytosol] + Magnesium [cytosol] + Phosphate [cytosol] | several | 3.6.3.2 | WP_084411588.1 | -
MOBDabcpp: Molybdate transport via ABC system (periplasm) | ATP [cytosol] + H2O [cytosol] + Molybdate [periplasm] -> ADP [cytosol] + H+ [cytosol] + Molybdate [cytosol] + Phosphate [cytosol] | several | 3.6.3.29 | (WP_084407977.1 and WP_084407979.1 and WP_084407981.1) or (WP_084411023.1 and WP_084411748.1 and WP_084411814.1) or (WP_084407977.1 and WP_084407979.1 and WP_084407981.1 and WP_084407983.1) | -
NAt3pp: Sodium transport out via proton antiport (cytoplasm to periplasm) | Sodium [cytosol] + H+ [periplasm] -> H+ [cytosol] + Sodium [periplasm] | several | - | WP_084408016.1 or WP_084408132.1 or WP_084410296.1 or WP_084412606.1 | -
NH4tpp: Ammonia reversible transport (periplasm) | Ammonium [periplasm] <-> Ammonium [cytosol] | several | - | WP_084409106.1 (can also be spontaneous) | -
O2tpp: O2 transport via diffusion (periplasm) | O2 [periplasm] <-> O2 [cytosol] | several | - | none (spontaneous) | -
SALCHS4tex: Salmochelin S4 transport secretion periplasm | H+ [periplasm] + Salmochelin-S4 [periplasm] -> H+ [cytosol] + Salmochelin-S4 [extracellular space] | several | - | - | -
SULabcpp: Sulfate transport via ABC system (periplasm) | ATP [cytosol] + H2O [cytosol] + Sulfate [periplasm] -> ADP [cytosol] + H+ [cytosol] + Phosphate [cytosol] + Sulfate [cytosol] | several | 3.6.3.25 | (WP_084407977.1 and WP_084407979.1 and WP_084407981.1) or (WP_084411023.1 and WP_084411748.1 and WP_084411814.1) or (WP_084407977.1 and WP_084407979.1 and WP_084407981.1 and WP_084407983.1) | -
TSULabcpp: Thiosulfate transport via ABC system (periplasm) | ATP [cytosol] + H2O [cytosol] + Thiosulfate [periplasm] -> ADP [cytosol] + H+ [cytosol] + Phosphate [cytosol] + Thiosulfate [cytosol] | several | 3.6.3.25 | (WP_084407977.1 and WP_084407979.1 and WP_084407981.1) or (WP_084407977.1 and WP_084407979.1 and WP_084407981.1 and WP_084407983.1) | -
CD2abcpp: Cadmium (Cd+2) ABC transporter (periplasm) | ATP [cytosol] + Cadmium [cytosol] + H2O [cytosol] -> ADP [cytosol] + H+ [cytosol] + Phosphate [cytosol] + Cadmium [periplasm] | several | 3.6.3.46 | WP_084409993.1 | -
CD2tpp: Cadmium (+2) transport in via permease (no H+) | Cadmium [periplasm] -> Cadmium [cytosol] | several | - | WP_084410157.1 | -
CD2t3pp: Cadmium (Cd+2) transport out via proton antiport (periplasm) | Cadmium [cytosol] + H+ [periplasm] -> H+ [cytosol] + Cadmium [periplasm] | several | - | WP_084408053.1 or WP_084412254.1 | -
COBALT2abcpp: Cobalt (Co+2) ABC transporter (periplasm) | ATP [cytosol] + Co2+ [cytosol] + H2O [cytosol] -> ADP [cytosol] + H+ [cytosol] + Phosphate [cytosol] + Co2+ [periplasm] | several | - | WP_084409993.1 | -
COBALT2tpp: Cobalt transport in via permease (no H+) | Co2+ [periplasm] -> Co2+ [cytosol] | several | - | WP_084410157.1 or WP_084412685.1 | -
COBALT2t3pp: Cobalt (Co+2) transport out via proton antiport (periplasm) | Co2+ [cytosol] + H+ [periplasm] -> H+ [cytosol] + Co2+ [periplasm] | several | - | WP_084408053.1 or WP_084412254.1 | -
FE2abcpp: Iron (II) transport via ABC system (periplasm) | ATP [cytosol] + H2O [cytosol] + Fe2+ [periplasm] -> ADP [cytosol] + Fe2+ [cytosol] + H+ [cytosol] + Phosphate [cytosol] | several | - | WP_084410265.1 | -
FE2t3pp: Iron (Fe+2) transport out via proton antiport (periplasm) | Fe2+ [cytosol] + H+ [periplasm] -> H+ [cytosol] + Fe2+ [periplasm] | several | - | WP_084412254.1 | -
FE2tpp: Iron (+2) transport in via permease (no H+) | Fe2+ [periplasm] -> Fe2+ [cytosol] | several | - | WP_084410157.1 | -
FEROpp: Ferroxidase | 4 Fe2+ + 4 H+ + O2 -> 4 Fe3+ + 2 H2O | periplasm | 1.16.3.1 | WP_084409037.1 or WP_084410105.1 | -
FE3abcpp: Iron (III) transport via ABC system (periplasm to cytoplasm) | ATP [cytosol] + H2O [cytosol] + Fe3+ [periplasm] -> ADP [cytosol] + Fe3+ [cytosol] + H+ [cytosol] + Phosphate [cytosol] | several | 3.6.3.30 | WP_084408472.1 and WP_084409671.1 and WP_084409820.1 | -
Kt2pp: Potassium transport in via proton symport (periplasm) | H+ [periplasm] + Potassium [periplasm] -> H+ [cytosol] + Potassium [cytosol] | several | - | WP_084410315.1 or WP_084410545.1 | -
Kt3pp: Potassium transport out via proton antiport (periplasm) | Potassium [cytosol] + H+ [periplasm] -> H+ [cytosol] + Potassium [periplasm] | several | - | WP_084408132.1 or WP_084408916.1 or WP_084410296.1 or WP_084412283.1 | -
MN2t3pp: Manganese (Mn+2) transport out via proton antiport (periplasm) | Mn2+ [cytosol] + H+ [periplasm] -> H+ [cytosol] + Mn2+ [periplasm] | several | - | WP_084408053.1 or WP_084412254.1 | -
MN2tpp: Manganese transport in via permease (no H+) | Mn2+ [periplasm] -> Mn2+ [cytosol] | several | - | WP_084410157.1 | -
MNabc_1: Manganese Mn2 transport via ABC system periplasm | ATP [cytosol] + H2O [cytosol] + Mn2+ [periplasm] -> ADP [cytosol] + H+ [cytosol] + Mn2+ [cytosol] + Phosphate [cytosol] | several | 3.6.3.35 | WP_084410905.1 and WP_084410907.1 and WP_084410909.1 and WP_084411031.1 | -
NI2abcpp: Nickle (Ni+2) ABC transporter (periplasm) | ATP [cytosol] + H2O [cytosol] + Nickel [cytosol] -> ADP [cytosol] + H+ [cytosol] + Phosphate [cytosol] + Nickel [periplasm] | several | 3.6.3.24 | WP_084409993.1 | -
NI2tpp: Nickel (+2) transport in via permease (no H+) | Nickel [periplasm] -> Nickel [cytosol] | several | - | WP_084412685.1 | -
NI2t3pp: Nickle (Ni+2) transport out via proton antiport (periplasm) | Nickel [cytosol] + H+ [periplasm] -> H+ [cytosol] + Nickel [periplasm] | several | - | WP_084408053.1 or WP_084412254.1 | -
NO2t2rpp: Nitrite transport in via proton symport, reversible (periplasm) | H+ [periplasm] + Nitrite [periplasm] <-> H+ [cytosol] + Nitrite [cytosol] | several | - | WP_084409613.1 | -
NO3t7pp: Nitrate transport in via nitrite antiport (periplasm) | Nitrite [cytosol] + Nitrate [periplasm] -> Nitrate [cytosol] + Nitrite [periplasm] | several | - | - | -
ZN2abcpp: Zinc (Zn+2) ABC transporter, efflux (periplasm) | ATP [cytosol] + H2O [cytosol] + Zinc [cytosol] -> ADP [cytosol] + H+ [cytosol] + Phosphate [cytosol] + Zinc [periplasm] | several | 3.6.3.5 | WP_084409993.1 | -
ZN2tpp: Zinc transport in via permease (no H+) | Zinc [periplasm] -> Zinc [cytosol] | several | - | WP_084410157.1 | -
ZN2t3pp: Zinc (Zn+2) transport out via proton antiport (periplasm) | Zinc [cytosol] + H+ [periplasm] -> H+ [cytosol] + Zinc [periplasm] | several | - | WP_084408053.1 or WP_084412254.1 | -
ZNabcpp: Zinc (Zn+2) transport via ABC system (periplasm) | ATP [cytosol] + H2O [cytosol] + Zinc [periplasm] -> ADP [cytosol] + H+ [cytosol] + Phosphate [cytosol] + Zinc [cytosol] | several | 3.6.3.5 | WP_084408502.1 and WP_084408503.1 and WP_084408504.1 | -

Genes: WP_084409913.1, WP_084411876.1, WP_084409993.1, WP_084408053.1, WP_084412254.1, WP_084410157.1, WP_084408204.1, WP_084412685.1, WP_084409037.1, WP_084410105.1, WP_084410265.1, WP_084408472.1, WP_084409671.1, WP_084409820.1, WP_084409386.1, WP_084410315.1, WP_084410545.1, WP_084408132.1, WP_084408916.1, WP_084410296.1, WP_084412283.1, WP_084411588.1, WP_084410905.1, WP_084410907.1, WP_084410909.1, WP_084411031.1, WP_084407977.1, WP_084407979.1, WP_084407981.1, WP_084411023.1, WP_084411748.1, WP_084411814.1, WP_084407983.1, WP_084408016.1, WP_084412606.1, WP_084409106.1, WP_084409613.1, WP_084408502.1, WP_084408503.1, WP_084408504.1